tetrahydrofolate biosynthesis I

Organism: Volvox carteri
Source: VcarteriCyc enzyme list, placed on PMN pathways by enzyme name (computationally predicted pathway/genome database)

Identifier: PWY-6614
Synonyms: folic acid biosynthesis I; folate biosynthesis I; THF biosynthesis I
Pathway class: Folate Biosynthesis
Linked pathways: 5,6,7,8-tetrahydrofolate -> folate polyglutamylation; (7,8-dihydropterin-6-yl)methyl diphosphate -> 6-hydroxymethyl-dihydropterin diphosphate biosynthesis I; 4-aminobenzoate -> 4-aminobenzoate biosynthesis; a tetrahydrofolate -> folate polyglutamylation
Evidence in the reference record: experimental

Summary (from the reference record of this pathway):
General Background Tetrahydrofolate (vitamin B9) and its derivatives, commonly termed folates, are essential cofactors that facilitate the transfer of one-carbon units from donor molecules into important biosynthetic pathways leading to methionine, purine, and pyrimidine biosynthesis. Folates also mediate the interconversion of serine and glycine, play a role in histidine catabolism [PMID 11001804], and in plants are also involved in photorespiration, amino acid metabolism and chloroplastic protein biosynthesis [PMID 11960743] [PMID 12644692]. Folates are abundant in green leaves, and folic acid was initially isolated from a large amount (four tons) of spinach leaves. The name folate is derived from the Latin folium (leaf) [PMID 3067148]. Folates are modified by the addition of glutamate moieties conjugated one to another via a series of γ-glutamyl links to form an oligo-γ-glutamyl tail. The polyglutamylated forms are usually preferred by the enzymes that use folates since the turnover rate of those compounds is markedly increased [PMID 9190084]. In addition, in eukaryotic cells the glutamylated forms of folate facilitate the retention of the vitamin within the cell and its subcellular compartments [PMID 1916088]. The product of this pathway, tetrahydropteroyl mono-L-glutamate (tetrahydropteroylmonoglutamate, H4PteGlu1, THF), is merely the parent structure of this large family of coenzymes. Members of the family differ in the oxidation state of the pteridine ring, the character of the one-carbon substituent at the N5 and N10 positions (see folate transformations I), and the number of conjugated glutamate residues (see folate polyglutamylation). About This Pathway This pathway for the de novo biosynthesis of folates is found in bacteria, fungi, and plants. Folates are tripartite molecules and are made up of a pterin, 4-aminobenzoate and L-glutamate moieties. The first two are synthesized from GTP and chorismate, respectively (see pathway 6-hydroxymethyl-dihydropterin diphosphate biosynthesis I for the biosynthesis of the former). The consecutive action of the FolK, FolP, FolC, and FolA enzymes finally produces the final product, tetrahydropteroyl mono-L-glutamate [PMID 12039964]. In plants the pterin moiety is formed from GTP in the cytosol, which couples to pABA (synthesized in plastids) in mitochondria followed by subsequent glutamylation and reduction steps which may take place in cytosol, mitochondria and plastids [PMID 11960743, 11752472]. The recent discovery that folylpolyglutamate synthases are present in cytosol, mitochondria and plastids with each of them encoded by a different gene in Arabidopsis thaliana [PMID 11752472] points to the fact that at least parts of the pathway can be carried out independently in those compartments. In addition to the de novo pathway, many organisms also possess salvage pathways that are used to re-synthesize tetrahydrofolate from breakdown products of folates in the cell, such as 5 or 10-formyl-tetrahydrofolate. About Folates In Animals While plants and many microorganisms can synthesize folate coenzymes by the de novo synthesis pathway, vertebrates are absolutely dependent on nutritional sources, making folate a vitamin. Food folates exist mainly as N5-methyl-tetrahydropteroyl mono-L-glutamate (5-methyl-H4PteGlun) and 10-formyl-tetrahydrofolate mono-L-glutamate (formyl-H4PteGlun) [PMID 405403]. Polyglutamyl folates are hydrolyzed to folylmonoglutamates by γ-glutamyl hydrolase, and metabolized within the enterocyte into 5-methyl-H4PteGlu1. This monoglutamyl folate coenzyme is the plasma form of the vitamin [PMID 13906633, 2736319], and is transported to peripheral tissues where it is demethylated by the vitamin B12-dependent folylpolyglutamate γ-glutamyl hydrolase to monoglutamyl tetrahydrofolate (H4PteGlu1). Insufficient supply of the vitamin in vertebrates leads to anemia in adults, and has been shown to cause neural tube malformation in human embryos [PMID 11744531]. In addition, folate defficiency has been linked to a number of other birth defects, several types of cancer, dementia, affective disorders, Down's syndrom, and serious conditions affecting pregnancy outcome (for a review, see [PMID 11001804]).

Reaction steps:
1. (7,8-dihydropterin-6-yl)methyl diphosphate + 4-aminobenzoate => 7,8-dihydropteroate + diphosphate (EC 2.5.1.15; H2PTEROATESYNTH-RXN)
   enzyme: dihydropteroate synthase, encoded by Vocar.0005s0227, Vocar.0001s0223
2. L-glutamate + 7,8-dihydropteroate + ATP => H+ + 7,8-dihydrofolate monoglutamate + phosphate + ADP (EC 6.3.2.12; DIHYDROFOLATESYNTH-RXN)
   enzyme: dihydrofolate synthetase, encoded by Vocar.0015s0396
3. a 7,8-dihydrofolate + NADPH + H+ => a tetrahydrofolate + NADP+ (EC 1.5.1.3; DIHYDROFOLATEREDUCT-RXN)
   enzyme: dihydrofolate reductase, encoded by Vocar.0005s0400, Vocar.0028s0184, Vocar.0013s0105

Genes (6): Vocar.0005s0227, Vocar.0001s0223, Vocar.0015s0396, Vocar.0005s0400, Vocar.0028s0184, Vocar.0013s0105
